L-methionine biosynthesis via salvage pathway in Trichloromonas acetexigens

Class: Amino-acid biosynthesis. Proteins placed by automatic annotation (unreviewed entries).

Sub-pathway: S-methyl-5-thio-alpha-D-ribose 1-phosphate from S-methyl-5'-thioadenosine (phosphorylase route)
Step 1 of 1: S-methyl-5'-thioadenosine phosphorylase (EC 2.4.2.28). Genes: mtnP (FL622_13235, A0A550J8C8)
  S-methyl-5'-thioadenosine + phosphate = 5-(methylsulfanyl)-alpha-D-ribose 1-phosphate + adenine [RHEA:11852]

Sub-pathway: L-methionine from S-methyl-5-thio-alpha-D-ribose 1-phosphate
Step 1 of 6: S-methyl-5-thioribose-1-phosphate isomerase (EC 5.3.1.23). Genes: mtnA (FL622_03355, A0A550JIU1)
  5-(methylsulfanyl)-alpha-D-ribose 1-phosphate = 5-(methylsulfanyl)-D-ribulose 1-phosphate [RHEA:19989]
